Organism: Methanosarcina mazei Go1, genome GCF_000007065.1 (Euryarchaeota); 9 of 14 orthologous groups of one pathway present.

- ArlA, Archaellin (archaeal flagellin) ArlA/FlaB (COG1681): MM_RS01765 (WP_011032276.1, 198 aa), MM_RS01770 (WP_011032277.1, 215 aa), MM_RS02255 (WP_011032371.1, 196 aa)
- ArlJ, Archaellum membrane component ArlJ/FlaJ (COG1955): MM_RS01735 (WP_011032270.1, 541 aa), MM_RS02225 (WP_048045846.1, 520 aa), MM_RS04875 (WP_011032887.1, 649 aa), MM_RS07825 (WP_011033461.1, 662 aa), MM_RS11910 (WP_011034222.1, 645 aa)
- ArlH, Archaellum ATP-binding component ArlH/FlaH (COG2874): MM_RS01745 (WP_011032272.1, 238 aa), MM_RS02235 (WP_011032367.1, 264 aa)
- ArlF, Archaellum component ArlF, ArlF/FlaF/FlaG flagellin family (COG3353): MM_RS01750 (WP_011032273.1, 157 aa)
- ArlG, Archaellum component ArlG, ArlG/FlaF/FlaG flagellin family (COG3354): MM_RS01755 (WP_048045843.1, 157 aa)
- AbfR1, Transcriptional regulator of archaellar biosynthesis/biofilm formation AfbR (COG3355): MM_RS05710 (WP_011033043.1, 120 aa), MM_RS10590 (WP_011033974.1, 136 aa)
- ArnR, Transcriptional regulator of archaellar expression ArnR (COG4742): MM_RS01445 (WP_011032216.1, 265 aa), MM_RS01465 (WP_011032220.1, 266 aa), MM_RS04490 (WP_011032809.1, 79 aa), MM_RS04680 (WP_011032849.1, 261 aa), MM_RS05560 (WP_011033016.1, 261 aa), MM_RS05625 (WP_011033028.1, 261 aa), MM_RS05630 (WP_011033029.1, 262 aa), MM_RS06530 (WP_011033210.1, 262 aa), MM_RS07660 (WP_011033430.1, 265 aa), MM_RS07700 (WP_011033438.1, 303 aa), MM_RS08300 (WP_011033550.1, 262 aa), MM_RS08545 (WP_011033592.1, 256 aa), MM_RS08550 (WP_011033593.1, 263 aa), MM_RS08900 (WP_011033658.1, 271 aa), MM_RS08935 (WP_011033663.1, 271 aa), MM_RS08985 (WP_011033674.1, 271 aa), MM_RS09290 (WP_011033728.1, 280 aa), MM_RS11715 (WP_048046032.1, 265 aa), MM_RS14575 (WP_011034717.1, 282 aa), MM_RS15360 (WP_011034858.1, 261 aa), MM_RS15375 (WP_048045949.1, 269 aa), MM_RS15955 (WP_048039766.1, 281 aa)
- ArlK, Pre-archaellin peptidase ArlK/FlaK/PibD, includes N-terminal A24 peptidase domain (COG6082): MM_RS08695 (WP_048036783.1, 254 aa)
- CheF, Archaeal chemotaxis protein CheF (COG2469): MM_RS01805 (WP_011032285.1, 266 aa)
Not found in this genome: ArlD (COG3351), ArlC (COG3352), ArlX (COG6090), EarA (COG3373), TbsP (COG6084)

Pathway or system: Archaella.
